CYP3A4: predicted functional interactions
Reactome functional interaction network. Organism: Homo sapiens.

- CYP3A4 has a predicted functional interaction (classifier score) with CYP2C9 (0.95), CYP2R1 (0.89), CYP3A5 (0.89).